A KEGG organism pathway
Organism: Vidua chalybeata (village indigobird) (Eukaryotes > Animals > Birds > Passeriformes)
Projected from a reference pathway through KEGG orthologs, so not all of it need apply to this organism.
Only part of this genome's gene assignments is listed here.

Interactions and regulation (reference wiring, genes placed by orthology)
- KRAS group (KRAS, NRAS, MRAS, RRAS2) activates RAF1.
- SYK activates PLCG2.
- SYK binds PTPN11.
- SYK indirectly activates MAP3K14 by phosphorylation.
- PLCG2 activates D-myo-Inositol 1,4,5-trisphosphate and Diacylglycerol.
- D-myo-Inositol 1,4,5-trisphosphate activates ITPR1/ITPR2.
- MAP3K14 activates CHUK by phosphorylation.
- CHUK activates NFKB2 by phosphorylation.
- Calcium cation activates CALM2 group (CALM2, CALM1, CALML4, 128788272 [CALM]).
- CALM2 group activates PPP3CA group (PPP3CA, PPP3CB, PPP3CC, PPP3R1).
- PPP3CA group activates NFATC1/NFATC3 by dephosphorylation.
- NFATC1/NFATC3 induces expression of IL10 and PTGS2.
- FCER1G binds SYK.
- SYK activates CARD9.
- CARD9 binds BCL10.
- PRKCD activates MAPK1.
- PRKCD activates CARD9 by phosphorylation.
- MAPK1 indirectly activates Hydrogen peroxide/Hydroxyl radical.
- The complex of CARD9 + BCL10 activates the complex of IKBKG + CHUK/IKBKB, MAPK12 group (MAPK12, MAPK11, MAPK13, MAPK14), MAPK10/MAPK8/MAPK9 and MAPK1.
- MAPK1 activates JUN by phosphorylation.
- MAPK10/MAPK8/MAPK9 activates JUN by phosphorylation.
- MAPK12 group activates JUN by phosphorylation.
- The complex of IKBKG + CHUK/IKBKB phosphorylates NFKBIA.
- NFKBIA dissociates from NFKB1.
- The complex of CARD9 + BCL10 activates the complex of IKBKG + CHUK/IKBKB, MAPK12 group, MAPK10/MAPK8/MAPK9 and MAPK1.
- The complex of IKBKG + CHUK/IKBKB phosphorylates NFKBIA.
- NFKBIA dissociates from NFKB1.
- IKBKG binds CHUK/IKBKB.
- JUN induces expression of IL12B/128786570 [IL12B].
- NFKB1 induces expression of 128800990 [IL1B], IL6, IL12B/128786570 [IL12B] and IL10.
- ARHGEF12 activates KRAS group and RHOA.
- RAF1 binds PLK3.
- SRC activates RAF1 by phosphorylation.
- NFKB1 induces expression of IL6, IL10 and IL12B/128786570 [IL12B].
- NFKB1 induces expression of IL6 and 128800990 [IL1B].
- Mycobacterial trehalose dimycolate activates 128783733 [CLEC4E].
- 128783733 [CLEC4E] binds FCER1G.
- D-Mannose activates 128783733 [CLEC4E].
- The complex of CARD9 + BCL10 activates the complex of IKBKG + CHUK/IKBKB.
- The complex of CARD9 + BCL10 indirectly activates PIK3CB group (PIK3CB, PIK3CA, PIK3CD, PIK3R1, PIK3R3, PIK3R2).
- PIK3CB group indirectly activates AKT3/AKT1.
- AKT3/AKT1 activates MDM2 by phosphorylation.
- The complex of IKBKG + CHUK/IKBKB phosphorylates NFKBIA.
- NFKBIA dissociates from NFKB1.
- NFKB1 induces expression of IL10.
- NFKB1 represses expression of IL6 and IL12B/128786570 [IL12B].
- MDM2 represses expression of IL12B/128786570 [IL12B].
- The complex of CARD9 + BCL10 activates the complex of IKBKG + CHUK/IKBKB.
- NFKB1 induces expression of IL6, IL12B/128786570 [IL12B] and 128800990 [IL1B].

Genes
- PIK3CB (128792956): phosphatidylinositol-4,5-bisphosphate 3-kinase catalytic subunit alpha/beta/delta [K00922; EC 2.7.1.153]
- PIK3CA (128793042): phosphatidylinositol-4,5-bisphosphate 3-kinase catalytic subunit alpha/beta/delta [K00922; EC 2.7.1.153]
- PIK3CD (128798989): phosphatidylinositol-4,5-bisphosphate 3-kinase catalytic subunit alpha/beta/delta [K00922; EC 2.7.1.153]
- CALM2 (128785013): calmodulin [K02183]
- 128788272: calmodulin [K02183]
- CALM1 (128789424): calmodulin [K02183]
- CALML4 (128794928): calmodulin [K02183]
- NFKB1 (128787060): nuclear factor NF-kappa-B p105 subunit [K02580]
- PIK3R1 (128781713): phosphoinositide-3-kinase regulatory subunit alpha/beta/delta [K02649]
- PIK3R3 (128792004): phosphoinositide-3-kinase regulatory subunit alpha/beta/delta [K02649]
- PIK3R2 (128800581): phosphoinositide-3-kinase regulatory subunit alpha/beta/delta [K02649]
- PPP3CA (128787111): serine/threonine-protein phosphatase 2B catalytic subunit [K04348; EC 3.1.3.16]
- PPP3CB (128791202): serine/threonine-protein phosphatase 2B catalytic subunit [K04348; EC 3.1.3.16]
- PPP3CC (128800986): serine/threonine-protein phosphatase 2B catalytic subunit [K04348; EC 3.1.3.16]
- RAF1 (128793917): RAF proto-oncogene serine/threonine-protein kinase [K04366; EC 2.7.11.1]
- MAPK1 (128796975): mitogen-activated protein kinase 1/3 [K04371; EC 2.7.11.24]
- MAPK10 (128787147): mitogen-activated protein kinase 8/9/10 (c-Jun N-terminal kinase) [K04440; EC 2.7.11.24]
- MAPK8 (128791294): mitogen-activated protein kinase 8/9/10 (c-Jun N-terminal kinase) [K04440; EC 2.7.11.24]
- MAPK9 (128795930): mitogen-activated protein kinase 8/9/10 (c-Jun N-terminal kinase) [K04440; EC 2.7.11.24]
- MAPK12 (128787726): p38 MAP kinase [K04441; EC 2.7.11.24]
- MAPK11 (128787727): p38 MAP kinase [K04441; EC 2.7.11.24]
- MAPK13 (128799516): p38 MAP kinase [K04441; EC 2.7.11.24]
- MAPK14 (128799517): p38 MAP kinase [K04441; EC 2.7.11.24]
- MAPKAPK2 (128799661): mitogen-activated protein kinase-activated protein kinase 2 [K04443; EC 2.7.11.1]
- NFATC1 (128790318): nuclear factor of activated T-cells, cytoplasmic 1 [K04446]
- JUN (128791995): transcription factor AP-1 [K04448]
- AKT3 (128785101): RAC serine/threonine-protein kinase [K04456; EC 2.7.11.1]
- AKT1 (128789564): RAC serine/threonine-protein kinase [K04456; EC 2.7.11.1]
- MAP3K14 (128800243): mitogen-activated protein kinase kinase kinase 14 [K04466; EC 2.7.11.25]
- CHUK (128791441): inhibitor of nuclear factor kappa-B kinase subunit alpha [K04467; EC 2.7.11.10]
- NFKB2 (128791653): nuclear factor of kappa light polypeptide gene enhancer in B-cells 2 [K04469]
- RHOA (128794014): Ras homolog gene family, member A [K04513]
- 128800990: interleukin 1 beta [K04519]
- NFKBIA (128789094): NF-kappa-B inhibitor alpha [K04734]
- ITPR1 (128793998): inositol 1,4,5-triphosphate receptor type 1 [K04958]
- ITPR2 (128787803): inositol 1,4,5-triphosphate receptor type 2 [K04959]
- IL6 (128783427): interleukin 6 [K05405]
- 128786570: interleukin 12B [K05425]
- IL12B (128795779): interleukin 12B [K05425]
- IL10 (128799573): interleukin 10 [K05443]
- SRC (128796635): tyrosine-protein kinase Src [K05704; EC 2.7.10.2]
- SYK (128802458): spleen tyrosine kinase [K05855; EC 2.7.10.2]
- PLCG2 (128793449): phosphatidylinositol phospholipase C, gamma-2 [K05859; EC 3.1.4.11]
- PRKCD (128794300): novel protein kinase C delta type [K06068; EC 2.7.11.13]
- PPP3R1 (128785477): serine/threonine-protein phosphatase 2B regulatory subunit [K06268]
- MDM2 (128787957): E3 ubiquitin-protein ligase Mdm2 [K06643; EC 2.3.2.27]
- IKBKB (128800921): inhibitor of nuclear factor kappa-B kinase subunit beta [K07209; EC 2.7.11.10]
- IKBKG (128801835): inhibitor of nuclear factor kappa-B kinase subunit gamma [K07210]
- PTPN11 (128797222): tyrosine-protein phosphatase non-receptor type 11 [K07293; EC 3.1.3.48]
- BCL10 (128792554): B-cell CLL/lymphoma 10 [K07368]
- ARHGEF12 (128799130): Rho guanine nucleotide exchange factor 12 [K07532]
- KRAS (128788093): GTPase KRas [K07827]
- NRAS (128799618): GTPase NRas [K07828]
- RRAS2 (128790055): Ras-related protein R-Ras2 [K07830]
- MRAS (128790800): Ras-related protein M-Ras [K07831]
- FCER1G (128801288): high affinity immunoglobulin epsilon receptor subunit gamma [K07983]
- CYLD (128793506): ubiquitin carboxyl-terminal hydrolase CYLD [K08601; EC 3.4.19.12]
- 128799545: ubiquitin carboxyl-terminal hydrolase CYLD [K08601; EC 3.4.19.12]
- PLK3 (128792057): polo-like kinase 3 [K08862; EC 2.7.11.21]
- 128783733: C-type lectin domain family 4 member E [K10059]
- STAT1 (128790843): signal transducer and activator of transcription 1 [K11220]
- PTGS2 (128792110): prostaglandin-endoperoxide synthase 2 [K11987; EC 1.14.99.1]
- CARD9 (128798708): caspase recruitment domain-containing protein 9 [K12794]
- NFATC3 (128793481): nuclear factor of activated T-cells, cytoplasmic 3 [K17333]

This pathway is C-type lectin receptor signaling pathway - Vidua chalybeata (village indigobird).
KEGG pathway vcha04625
Class: Organismal Systems > Immune system

C-type lectin receptors (CLRs) are a large superfamily of proteins characterized by the presence of one or more C-type lectin-like domains (CTLDs). CLRs function as pattern-recognition receptors (PRRs) for pathogen-derived ligands in dendric cells, macrophages, neutrophils, etc., such as Dectin-1 and Dectin-2 for recognition of fungi-derived B-glucan and high mannose-type carbohydrates. Upon ligand binding, CLRs stimulate intracellular signaling cascades that induce the production of inflammatory cytokines and chemokines, consequently triggering innate and adaptive immunity to pathogens.
